Protoporphyrin-IX biosynthesis in Syntrophothermus lipocalidus DSM 12680

Class: Porphyrin-containing compound metabolism. Proteins placed by automatic annotation (unreviewed entries).

Sub-pathway: 5-aminolevulinate from L-glutamyl-tRNA(Glu)
Step 1 of 2: glutamyl-tRNA reductase (EC 1.2.1.70). Genes: hemA (Slip_1428, D7CNA6)
  (S)-4-amino-5-oxopentanoate + tRNA(Glu) + NADP(+) = L-glutamyl-tRNA(Glu) + NADPH + H(+) [RHEA:12344]
Step 2 of 2: glutamate-1-semialdehyde 2,1-aminomutase (EC 5.4.3.8). Genes: hemL (Slip_1420, D7CN98)
  (S)-4-amino-5-oxopentanoate = 5-aminolevulinate [RHEA:14265]

Sub-pathway: coproporphyrinogen-III from 5-aminolevulinate
Step 1 of 4: porphobilinogen synthase (EC 4.2.1.24). Genes: Slip_1424 (D7CNA2)
  2 5-aminolevulinate = porphobilinogen + 2 H2O + H(+) [RHEA:24064]
Step 2 of 4: hydroxymethylbilane synthase (EC 2.5.1.61). Genes: hemC (Slip_1427, D7CNA5)
  4 porphobilinogen + H2O = hydroxymethylbilane + 4 NH4(+) [RHEA:13185]
